EMBL GEMs Urinacoccus massiliensis FC2: Exchange and demand reactions
Organism: Urinacoccus massiliensis FC2
107 reactions.

Boundary reactions, extracellular space, both ways: (S)-Propane-1,2-diol; H2O; 2',3'-Cyclic AMP; 2',3'-Cyclic CMP; 2',3'-Cyclic GMP; 2',3'-Cyclic UMP; Meso-2,6-Diaminoheptanedioate; H+; 2-Phosphoglycolate; L-Leucine; 3-Oxoadipate; L-alanine-D-glutamate-meso-2,6-diaminoheptanedioate; L-Alanine; Chloride; L-alanine-D-glutamate-meso-2,6-diaminoheptanedioate-D-alanine; 4-Aminobutanoate; Acetaldehyde; Phosphate; Riboflavin; Ammonium; Adenine; L-Malate; D-Alanyl-D-alanine; L-Cysteine; D-Alanine; Glycine; L-Arginine; Cys-Gly; N-Acetyl-D-glucosamine(anhydrous)N-Acetylmuramic acid; Fe3+; L-Lysine; Ornithine; L-Aspartate; L-Phenylalanine; Potassium; Butyrate (n-C4:0); Benzoate; Calcium; 1,5-Diaminopentane; Magnesium; Mn2+; Co2+; Zinc; Succinate; CO2; Cu2+; O2; L-Glutamate; Deoxyribose; D-Serine; Ethanolamine; D-Fructose 6-phosphate; Fe2+; Folate; D-Fructose; Fumarate; Glycerophosphoglycerol; Galactitol; Reduced glutathione; Glycerol 3-phosphate; D-Glyceraldehyde; Glycolate; Glycerol; Guanosine; Oxidized glutathione; Hydrogen peroxide; Hydrogen sulfide; L-Histidine; Hypoxanthine; L-Isoleucine; L-Lactate; Two linked disacharide pentapeptide murein units (uncrosslinked, middle of chain); Two disacharide linked murein units, pentapeptide crosslinked tetrapeptide (A2pm->D-ala) (middle of chain); Two disacharide linked murein units, pentapeptide corsslinked tripeptide (A2pm->A2pm) (middle of chain); Three linked disacharide pentapeptide murein units (uncrosslinked, middle of chain); Three disacharide linked murein units (pentapeptide crosslinked tetrapeptide (A2pm->D-ala) tetrapeptide corsslinked tetrapeptide (A2pm->D-ala)) (middle of chain); Two disacharide linked murein units, tetrapeptide corsslinked tetrapeptide (A2pm->D-ala) (middle of chain); Three disacharide linked murein units (tetrapeptide crosslinked tetrapeptide (A2pm->D-ala) & tetrapeptide corsslinked tetrapeptide (A2pm->D-ala)) (middle of chain); Two linked disacharide pentapeptide and tetrapeptide murein units (uncrosslinked, middle of chain); Two linked disacharide tetrapeptide murein units (uncrosslinked, middle of chain); Two linked disacharide tetrapeptide and tripeptide murein units (uncrosslinked, middle of chain); Two linked disacharide pentapeptide and tripeptide murein units (uncrosslinked, middle of chain); L-Methionine; Undecaprenyl-diphospho-N-acetylmuramoyl-(N-acetylglucosamine)-L-ala-D-glu-meso-2,6-diaminopimeloyl-D-ala-D-ala; Undecaprenyl diphosphate; Nitrous oxide; Nitrite; Nitrate; Nitric oxide; Phenylacetic acid; (R)-Pantothenate; L-Prolinylglycine; Putrescine; Pyridoxine; Sulfate; L-Tryptophan; L-Tyrosine; L-Valine; Spermidine; Urea; D-Ribose; Sulfur; Undecaprenyl phosphate; Uracil.
Boundary reactions, cytosol, leaves the system: 4-Hydroxy-benzyl alcohol; 5'-deoxyribose; Siroheme.